D-glycero-D-manno-heptose 7-phosphate biosynthesis in Oceanisphaera avium

Class: Carbohydrate biosynthesis. Proteins placed by automatic annotation (unreviewed entries).

Sub-pathway: D-glycero-alpha-D-manno-heptose 7-phosphate and D-glycero-beta-D-manno-heptose 7-phosphate from sedoheptulose 7-phosphate
Step 1 of 1: D-sedoheptulose-7-phosphate isomerase (EC 5.3.1.28). Genes: gmhA (CBP12_06195, A0A1Y0CY31)
  2 D-sedoheptulose 7-phosphate = D-glycero-alpha-D-manno-heptose 7-phosphate + D-glycero-beta-D-manno-heptose 7-phosphate [RHEA:27489]
